# A6IQL2
Organism: Rattus norvegicus (translated from human by orthology)
Identifier: A6IQL2

Regulation collected from pathway and interaction resources:
1. Gpr15lg (Protein GPR15LG) activates A6IQL2 [CellPhoneDB, scConnect; PMID 28900043, 31675498]
2. Prkca acts on A6IQL2 [PhosphoSite; PMID 28615320]
3. Signalling regulators without a cited paper, each acts on A6IQL2: Prkaca [PhosphoSite]
4. Foxp3 regulates transcription of A6IQL2 [HTRIdb; PMID 20554955]